Organism: Glycomyces albidus. Proteins placed by automatic annotation (unreviewed entries).

Sub-pathway: FMN from riboflavin (ATP route)
Step 1 of 1: riboflavin kinase (EC 2.7.1.26); FAD synthase (EC 2.7.7.2). Genes: GFD30_16725 (A0A6L5GC89)
  riboflavin + ATP = FMN + ADP + H(+) [RHEA:14357]
  FMN + ATP + H(+) = FAD + diphosphate [RHEA:17237]

Pathway: FMN biosynthesis (cofactor biosynthesis) in Glycomyces albidus.
